Pathway: Porphyrin metabolism - Desulfovibrio aminophilus
KEGG pathway dami00860
Organism: Desulfovibrio aminophilus (Prokaryotes > Bacteria > Thermodesulfobacteriota > Desulfovibrio)
Derived from the reference map by orthology, which does not show that the pathway is active here.
Only part of this genome's gene assignments is listed here.
Class: Metabolism > Metabolism of cofactors and vitamins

## Reactions
  Cobalt-sirohydrochlorin => Cobalt-factor III. Cobalt-sirohydrochlorin + S-Adenosyl-L-methionine <=> Cobalt-factor III + S-Adenosyl-L-homocysteine (R05808, EC 2.1.1.151). Catalysed by precorrin-2/cobalt-factor-2 C20-methyltransferase: cobI (ACEB74_16190).
  Cobalt-precorrin 5B => Cobalt-precorrin 6. Cobalt-precorrin 5B + S-Adenosyl-L-methionine <=> Cobalt-precorrin 6 + S-Adenosyl-L-homocysteine (R07773, EC 2.1.1.195). Catalysed by cobalt-precorrin-5B (C1)-methyltransferase: cbiD (ACEB74_07410).
  Precorrin 2 => Precorrin 3A. S-Adenosyl-L-methionine + Precorrin 2 <=> S-Adenosyl-L-homocysteine + Precorrin 3A + H+ (R03948, EC 2.1.1.130). Catalysed by precorrin-2/cobalt-factor-2 C20-methyltransferase: cobI.
  L-Glutamate => L-Glutamyl-tRNA(Glu). tRNA(Glu) + L-Glutamate + ATP <=> L-Glutamyl-tRNA(Glu) + Diphosphate + AMP (R05578, EC 6.1.1.17). Catalysed by glutamyl-tRNA synthetase: gltX (ACEB74_06930).
  L-Glutamyl-tRNA(Glu) => (S)-4-Amino-5-oxopentanoate. L-Glutamyl-tRNA(Glu) + NADPH + H+ <=> (S)-4-Amino-5-oxopentanoate + tRNA(Glu) + NADP+ (R04109, EC 1.2.1.70). Catalysed by glutamyl-tRNA reductase: hemA (ACEB74_02735).
  12,18-Didecarboxysiroheme <=> Fe-coproporphyrin III (R12001). Catalysed by Fe-coproporphyrin III synthase: ahbC (ACEB74_16695).
